Malonyl-CoA biosynthesis in Pararcticibacter amylolyticus

Class: Lipid metabolism. Proteins placed by automatic annotation (unreviewed entries).

Sub-pathway: malonyl-CoA from acetyl-CoA
Step 1 of 1: biotin carboxylase (EC 6.3.4.14). Genes: accC (DDR33_22485, A0A2U2PAR0)
  N(6)-biotinyl-L-lysyl-[protein] + hydrogencarbonate + ATP = N(6)-carboxybiotinyl-L-lysyl-[protein] + ADP + phosphate + H(+) [RHEA:13501]
Step 1 of 1: acetyl-CoA carboxytransferase (EC 2.1.3.15). Genes: accD (DDR33_15255, A0A2U2PEE3), accA (DDR33_16515, A0A2U2PEW0)
  N(6)-carboxybiotinyl-L-lysyl-[protein] + acetyl-CoA = N(6)-biotinyl-L-lysyl-[protein] + malonyl-CoA [RHEA:54728]
